EMBL GEMs Vibrio anguillarum 775: Fatty Acid Metabolism
Organism: Vibrio anguillarum 775
7 reactions and 5 genes.
The model file names no subsystems; reactions are grouped by the subsystem or pathway that their identifiers have in BiGG, VMH, KEGG or MetaCyc, so a group may be only a fragment of its pathway.

- H+ + NADPH + O2 + Palmitoyl-CoA (n-C16:0CoA) -> 2 H2O + Hexadecenoyl-CoA (n-C16:1CoA) + NADP+ in the cytosol. Palmitoyl CoA desaturase  n C160CoA   n C161CoA (EC 1.14.19.1), encoded by WP_013868536.1.
- H+ + NADPH + O2 + Stearoyl-CoA (n-C18:0CoA) -> 2 H2O + NADP+ + Octadecenoyl-CoA (n-C18:1CoA) in the cytosol. Stearoyl CoA desaturase  n C180CoA   n C181CoA (EC 1.14.19.1), encoded by WP_013868536.1.
- ATP + 7 CoA + 6 FAD + 6 H2O + 6 NAD+ + Tetradecanoate (n-C14:0) -> 7 Acetyl-CoA + AMP + 6 FADH2 + 6 H+ + 6 NADH + Diphosphate in the cytosol. Fatty acid oxidation (tetradecanoate), encoded by WP_013855601.1 and WP_013855602.1 and WP_013856231.1 and WP_040122960.1.
- H2O + Phosphatidylethanolamine (dihexadecanoyl, n-C16:0) -> 2-Acyl-sn-glycero-3-phosphoethanolamine (n-C16:0) + H+ + Hexadecanoate (n-C16:0) in the cytosol. PLIPA1E160 (EC 3.1.1.32), no gene assigned.
- ATP + 8 CoA + 7 FAD + 7 H2O + Hexadecanoate (n-C16:0) + 7 NAD+ -> 8 Acetyl-CoA + AMP + 7 FADH2 + 7 H+ + 7 NADH + Diphosphate in the cytosol. Fatty acid oxidation (n-C16:0), encoded by WP_013855601.1 and WP_013855602.1 and WP_013856231.1 and WP_040122960.1.
- H2O + Phosphatidylethanolamine (dioctadecanoyl, n-C18:0) -> 2-Acyl-sn-glycero-3-phosphoethanolamine (n-C18:0) + H+ + Octadecanoate (n-C18:0) in the cytosol. PLIPA1E180 (EC 3.1.1.32), no gene assigned.
- ATP + 9 CoA + 8 FAD + 8 H2O + 8 NAD+ + Octadecanoate (n-C18:0) -> 9 Acetyl-CoA + AMP + 8 FADH2 + 8 H+ + 8 NADH + Diphosphate in the cytosol. Fatty acid oxidation (octadecanoate), encoded by WP_013855601.1 and WP_013855602.1 and WP_013856231.1 and WP_040122960.1.

Genes: WP_013868536.1, WP_013855601.1, WP_013855602.1, WP_013856231.1, WP_040122960.1